L-leucine biosynthesis in Actinomycetospora succinea

Class: Amino-acid biosynthesis. Proteins placed by automatic annotation (unreviewed entries).

Sub-pathway: L-leucine from 3-methyl-2-oxobutanoate
Step 1 of 4: 2-isopropylmalate synthase (EC 2.3.3.13). Genes: leuA (EV188_103114, A0A4R6VDR9)
  3-methyl-2-oxobutanoate + acetyl-CoA + H2O = (2S)-2-isopropylmalate + CoA + H(+) [RHEA:21524]
Step 2 of 4: 3-isopropylmalate dehydratase (EC 4.2.1.33). Genes: leuC (EV188_101751, A0A4R6VNP7), leuD (EV188_101752, A0A4R6VSN2)
  (2R,3S)-3-isopropylmalate = (2S)-2-isopropylmalate [RHEA:32287]
Step 3 of 4: 3-isopropylmalate dehydrogenase (EC 1.1.1.85). Genes: leuB (EV188_101638, A0A4V3DB70)
  (2R,3S)-3-isopropylmalate + NAD(+) = 4-methyl-2-oxopentanoate + CO2 + NADH [RHEA:32271]
Step 4 of 4: branched-chain-amino-acid transaminase (EC 2.6.1.42). Genes: EV188_105139 (A0A4R6V646)
  L-leucine + 2-oxoglutarate = 4-methyl-2-oxopentanoate + L-glutamate [RHEA:18321]
  L-isoleucine + 2-oxoglutarate = (S)-3-methyl-2-oxopentanoate + L-glutamate [RHEA:24801]
  L-valine + 2-oxoglutarate = 3-methyl-2-oxobutanoate + L-glutamate [RHEA:24813]
